7,8-dihydroneopterin triphosphate biosynthesis in Pleurotus ostreatus

Class: Cofactor biosynthesis. Proteins placed by automatic annotation (unreviewed entries).

Other members. Genes: PC9H_005323 (A0A8H7DWX2)
